# PGSC0003DMG400018280 targets

Organism: Solanum tuberosum
Source: PlantRegMap
Method: promoter motif matches that lie in conserved elements or pass the FunTFBS conservation filter

Targets with a functional binding site (FunTFBS) (66):
PGSC0003DMG400003067, PGSC0003DMG400023953, PGSC0003DMG400033873, PGSC0003DMG400023163, PGSC0003DMG400013320, PGSC0003DMG401031196, PGSC0003DMG402023116, PGSC0003DMG400013372, CHS1A, PGSC0003DMG400016280, PGSC0003DMG400007884, PGSC0003DMG400017233, PGSC0003DMG400026185, PGSC0003DMG400000420, PGSC0003DMG400003761, PGSC0003DMG400015226, PGSC0003DMG400028233, PGSC0003DMG400020460, PGSC0003DMG400004554, PGSC0003DMG400001864, PGSC0003DMG400016006, PGSC0003DMG400029356, PGSC0003DMG400016654, PGSC0003DMG400022449, PGSC0003DMG400026226,
PGSC0003DMG400006128, PGSC0003DMG400017116, PGSC0003DMG400024707, PGSC0003DMG400026569, PGSC0003DMG400001659, PGSC0003DMG400028677, PGSC0003DMG401001040, PGSC0003DMG400044563, PGSC0003DMG400015690, PGSC0003DMG400025272, PGSC0003DMG400005892, PGSC0003DMG400014195, PGSC0003DMG400013315, PGSC0003DMG400015196, PGSC0003DMG400000711, PGSC0003DMG400015612, PGSC0003DMG400007536, PGSC0003DMG400024948, PGSC0003DMG400001885, PGSC0003DMG400021282, PGSC0003DMG400025160, PGSC0003DMG400027385, PGSC0003DMG400026830, PGSC0003DMG400026382, PGSC0003DMG400020167,
PGSC0003DMG400045571, PGSC0003DMG400012562, PGSC0003DMG400028611, PGSC0003DMG400029337, PGSC0003DMG400004037, PGSC0003DMG400020620, PGSC0003DMG400033096, PGSC0003DMG400007867, PGSC0003DMG400000862, PGSC0003DMG402019457, PGSC0003DMG400011439, PGSC0003DMG400032561, PGSC0003DMG400003330, PGSC0003DMG400005329, PGSC0003DMG400020073, PGSC0003DMG400006568

Targets with a motif in a conserved element (176):
PGSC0003DMG400043872, PGSC0003DMG400023546, PGSC0003DMG400000750, PGSC0003DMG400000184, PGSC0003DMG400012494, PGSC0003DMG400013322, PGSC0003DMG402003286, PGSC0003DMG400022356, PGSC0003DMG400001323, PGSC0003DMG400022384, PGSC0003DMG400016722, PGSC0003DMG400030321, PGSC0003DMG400020539, PGSC0003DMG400029591, PGSC0003DMG400016459, PGSC0003DMG400001460, PGSC0003DMG400018403, PGSC0003DMG402022984, PGSC0003DMG400030684, PGSC0003DMG400021745, PGSC0003DMG400005773, PGSC0003DMG400010801, PGSC0003DMG400012964, PGSC0003DMG400030401, PGSC0003DMG400027965,
PGSC0003DMG400042840, PGSC0003DMG400006578, PGSC0003DMG400035870, PGSC0003DMG400015419, PGSC0003DMG400022731, PGSC0003DMG400013252, PGSC0003DMG400031081, PGSC0003DMG400024491, PGSC0003DMG400026639, PGSC0003DMG402015901, PGSC0003DMG400034344, PGSC0003DMG400005725, PGSC0003DMG400018247, PGSC0003DMG400009975, PGSC0003DMG400013373, PGSC0003DMG402018475, PGSC0003DMG400028134, PGSC0003DMG400012342, PGSC0003DMG400007188, PGSC0003DMG400011508, PGSC0003DMG400025856, PGSC0003DMG400003754, PGSC0003DMG400028167, PGSC0003DMG400036542, PGSC0003DMG400023703,
PGSC0003DMG400000613, PGSC0003DMG400011057, PGSC0003DMG400016484, PGSC0003DMG400038359, PGSC0003DMG400000189, PGSC0003DMG400028559, PGSC0003DMG400004191, PGSC0003DMG400031777, PGSC0003DMG400019959, PGSC0003DMG401016434, PGSC0003DMG400017453, PGSC0003DMG400009245, PGSC0003DMG400033592, PGSC0003DMG400015406, PGSC0003DMG400040378, PGSC0003DMG400008014, PGSC0003DMG400008442, PGSC0003DMG400009887, PGSC0003DMG400018360, PGSC0003DMG400029765, PGSC0003DMG400003578, PGSC0003DMG400046813, PGSC0003DMG400024632, PGSC0003DMG401015315, PGSC0003DMG400032108,
PGSC0003DMG400009112, PGSC0003DMG400020121, PGSC0003DMG400013461, PGSC0003DMG400004684, PGSC0003DMG400012577, PGSC0003DMG400006442, PGSC0003DMG400018564, PGSC0003DMG400007375, PGSC0003DMG400016320, PGSC0003DMG400009349, PGSC0003DMG400004062, PGSC0003DMG400019299, PGSC0003DMG400023461, PGSC0003DMG400002321, PGSC0003DMG400033696, PGSC0003DMG400028418, PGSC0003DMG400015019, PGSC0003DMG400027194, PGSC0003DMG400003641, PGSC0003DMG400019508, PGSC0003DMG400023514, PGSC0003DMG400006149, PGSC0003DMG400024887, PGSC0003DMG400022241, PGSC0003DMG400014120,
PGSC0003DMG400004010, PGSC0003DMG400010664, PGSC0003DMG400001613, PGSC0003DMG400029107, PGSC0003DMG400027585, PGSC0003DMG400025463, PGSC0003DMG400030308, PGSC0003DMG400025808, PGSC0003DMG400018081, PGSC0003DMG400030326, PGSC0003DMG400014459, PGSC0003DMG400016284, PGSC0003DMG400002703, PGSC0003DMG400030440, PGSC0003DMG402001159, PGSC0003DMG400002504, PGSC0003DMG400018993, PGSC0003DMG400022414, PGSC0003DMG400028428, PGSC0003DMG400005684, PGSC0003DMG400001847, PGSC0003DMG400042481, PGSC0003DMG400008660, PGSC0003DMG400005620, PGSC0003DMG400023779,
PGSC0003DMG400024599, PGSC0003DMG400004648, PGSC0003DMG400007178, PGSC0003DMG400000574, PGSC0003DMG400028315, PGSC0003DMG400016467, PGSC0003DMG400013370, PGSC0003DMG401024882, PGSC0003DMG400046804, PGSC0003DMG400026281, PGSC0003DMG400011974, PGSC0003DMG400026181, PGSC0003DMG400031843, PGSC0003DMG400027276, PGSC0003DMG400027127, PGSC0003DMG400019979, PGSC0003DMG400005401, PGSC0003DMG401001401, PGSC0003DMG400012591, PGSC0003DMG400006224, PGSC0003DMG400002601, PGSC0003DMG400018336, PGSC0003DMG400000605, PGSC0003DMG400011060, PGSC0003DMG400021561,
PGSC0003DMG402028933, PGSC0003DMG400000113, PGSC0003DMG402006194, PGSC0003DMG400008989, PGSC0003DMG400023060, PGSC0003DMG401018953, PGSC0003DMG400024906, PGSC0003DMG400010363, PGSC0003DMG400020314, RBCS, PGSC0003DMG400021587, PGSC0003DMG400004187, PGSC0003DMG400016892, PGSC0003DMG400007571, PGSC0003DMG400027630, PGSC0003DMG400003450, PGSC0003DMG400030617, PGSC0003DMG400026565, PGSC0003DMG400031060, PGSC0003DMG402015244, PGSC0003DMG400008979, PGSC0003DMG400001252, PGSC0003DMG400011590, PGSC0003DMG400020252, PGSC0003DMG403025764,
PGSC0003DMG400004996
